MapMan bin: Vesicle trafficking > exocytic trafficking > secretory vesicle trafficking > ECHIDNA-YIP trafficking complex
Species: Cucumis sativus
Database: MapMan bin assignment (MapMan store resource 536)
Identifier: 22.4.3.2
Parent bin: Vesicle trafficking > exocytic trafficking > secretory vesicle trafficking
Child terms with annotated genes: Vesicle trafficking > exocytic trafficking > secretory vesicle trafficking > ECHIDNA-YIP trafficking complex > component ECHIDNA (1); Vesicle trafficking > exocytic trafficking > secretory vesicle trafficking > ECHIDNA-YIP trafficking complex > component YIP4 (1); Vesicle trafficking > exocytic trafficking > secretory vesicle trafficking > ECHIDNA-YIP trafficking complex > component YIP5 (1)

Vesicle trafficking > exocytic trafficking > secretory vesicle trafficking > ECHIDNA-YIP trafficking complex > component ECHIDNA (1):
- csav3_4g030590

Vesicle trafficking > exocytic trafficking > secretory vesicle trafficking > ECHIDNA-YIP trafficking complex > component YIP4 (1):
- csav3_5g005750

Vesicle trafficking > exocytic trafficking > secretory vesicle trafficking > ECHIDNA-YIP trafficking complex > component YIP5 (1):
csav3_1g038980
